Organism: Setaria viridis
Source: MapMan bin assignment (PLAZA 5.0)

Membrane V0 subcomplex (9):
LOC140222434, LOC117837047, LOC117858788, LOC117858656, LOC117833040, LOC117864394, LOC117856069, LOC117848793, LOC117858747

Peripheral V1 subcomplex (15):
LOC117857404, LOC117863496, LOC117858016, LOC117857227, LOC117864395, LOC117842161, LOC117859700, LOC117852933, LOC117845096, LOC117850779, LOC117862980, LOC117864290, LOC117851372, LOC117852856, LOC117841648

Assembly factor (2):
- LOC117845992 (uncharacterized LOC117845992)
- LOC117865439 (uncharacterized LOC117865439)

MapMan bin: Solute transport > primary active transport > V-type ATPase complex
Identifier: 24.1.1
Parent bin: Solute transport > primary active transport
Child terms with annotated genes: Solute transport > primary active transport > V-type ATPase complex > membrane V0 subcomplex (9); Solute transport > primary active transport > V-type ATPase complex > peripheral V1 subcomplex (15); Solute transport > primary active transport > V-type ATPase complex > assembly factor (VMA21) (2)
